# Vibrio cholerae FDAARGOS_223

Carbohydrate-active enzymes of this genome, by CAZy family (locus or protein name [GenBank protein]).
Taxonomy ID: 666
Lineage: cellular organisms; Bacteria; Pseudomonadati; Pseudomonadota; Gammaproteobacteria; Vibrionales; Vibrionaceae; Vibrio
Glycoside Hydrolases (GH) in 36 proteins; GlycosylTransferases (GT) in 22 proteins; Polysaccharide Lyases (PL) in 1 proteins; Carbohydrate Esterases (CE) in 5 proteins; Auxiliary Activitys (AA) in 2 proteins; Carbohydrate-Binding Modules (CBM) in 20 proteins

GH1
  A6J62_09445 [ARB80805.1]
GH2
  A6J62_05640 (LacZ) [AVI59671.1]
GH3
  A6J62_13705 [ARB81599.1]
GH4
  A6J62_10820 [ARB81065.1]
GH9
  A6J62_14085 [ARB81670.1]
GH13
  A6J62_04765 [ARB79900.1]
  A6J62_01685 [ARB79349.1]
  A6J62_12640 [ARB81404.1]
GH18+CBM5
  A6J62_11845 [ARB81256.1]
  A6J62_00350 [ARB79098.1]
GH19+CBM5
  A6J62_13330 [ARB81532.1]
GH20
  A6J62_06180 [ARB80204.1]
  A6J62_14095 [ARB81672.1]
GH23
  A6J62_13670 [ARB81592.1]
  A6J62_12845 [ARB81444.1]
  A6J62_14915 [ARB81819.1]
GH23+CBM50+CBM50+CBM50
  A6J62_06090 [ARB80188.1]
GH32
  A6J62_02635 [ARB79521.1]
GH36
  A6J62_08780 (fragment) [ARB80682.1]
  A6J62_08775 (fragment) [ARB80681.2]
GH73
  A6J62_06305 [ARB80226.1]
GH77
  A6J62_00415 [ARB79111.1]
GH94
  A6J62_14100 [ARB81673.1]
GH102
  A6J62_05730 [AVI59673.1]
GH103
  A6J62_07500 [ARB80437.1]
GH186
  A6J62_10800 [ARB81061.1]
GHnc
  A6J62_10135 [ARB80934.1]
  A6J62_04750 [AVI59658.1]
  A6J62_07210 (MltG) [ARB80383.1]
  A6J62_12455 [ARB81371.1]
GT1
  A6J62_18845 [ARB82492.1]
GT2
  A6J62_10805 [ARB81062.1]
  A6J62_16175 [ARB82020.1]
GT4
  A6J62_12585 [ARB81397.1]
  A6J62_16015 [ARB81990.1]
  A6J62_12560 [ARB81392.1]
GT4+CE4
  A6J62_16105 [ARB82006.1]
GT5
  A6J62_08590 [ARB80647.1]
GT9
  A6J62_16120 [ARB82009.1]
  A6J62_16170 [ARB82019.1]
  A6J62_16180 [ARB82021.1]
GT19
  A6J62_06045 [ARB80179.1]
GT26
  A6J62_12550 [ARB81390.1]
GT28
  A6J62_19265 (MurG) [ARB82572.2]
GT30
  A6J62_16135 [ARB82012.1]
GT32
  A6J62_16130 [ARB82011.1]
GT35
  A6J62_00420 [ARB79112.1]
GT51
  A6J62_14150 [ARB81682.1]
  A6J62_18090 [ARB82354.1]
GT119
  A6J62_19260 [ARB82571.1]
  A6J62_12450 [ARB81370.1]
GT121
  A6J62_16115 [ARB82008.1]
PLnc
  A6J62_12540 [ARB81388.1]
CE4+CBM12+CBM12
  A6J62_10840 [ARB81069.1]
CE9
  A6J62_08330 [ARB80596.1]
  A6J62_12235 [ARB81328.1]
CE11
  A6J62_19290 [ARB82577.1]
AA10+CBM5
  A6J62_05275 [ARB79998.1]
AA10+CBM73
  A6J62_01900 [ARB80041.1]
CBM5+CBM73+GH18
  A6J62_07515 [ARB80440.1]
CBM5+GH18
  A6J62_02435 [AVI59632.1]
CBM40+GH33+CBMnc+GH33
  A6J62_08325 [ARB80595.1]
CBM41+CBM41
  A6J62_17795 [ARB82296.1]
CBM48+GH13
  A6J62_00885 [ARB79200.1]
  A6J62_00410 [ARB79110.1]
  A6J62_17790 (fragment) [ARB82295.1]
CBM50
  A6J62_14495 [ARB81742.1]
  A6J62_16910 [ARB82145.1]
  A6J62_14655 [ARB81771.1]
CBM50+CBM50+CBM50
  A6J62_15530 [ARB81917.1]